# Pentose and glucuronate interconversions - Lytechinus pictus (painted urchin)
KEGG pathway lpic00040
Organism: Lytechinus pictus (painted urchin) (Eukaryotes > Animals > other Deuterostomes > Echinoderms)
Projected from a reference pathway through KEGG orthologs, so not all of it need apply to this organism.
Class: Metabolism > Carbohydrate metabolism

Glucuronate pathway (uronate pathway) (module M00014, complete in this genome)
(1) UDP-glucose <=> UDP-glucuronate. UDP-glucose + H2O + 2 NAD+ <=> UDP-glucuronate + 2 NADH + 2 H+ (R00286, EC 1.1.1.22). Catalysed by UDPglucose 6-dehydrogenase: 129262564.
(2) UDP-glucuronate <=> beta-D-Glucuronoside. UDP-glucuronate + ROH <=> UDP + beta-D-Glucuronoside (R01383, EC 2.4.1.17). Catalysed by glucuronosyltransferase: 129253996, 129254307, 129254308, 129254309, 129254968, 129256125, 129256477, 129256649, 129257127, 129258812, 129259001, 129259004, 129259319, 129260551, 129260552, 129260609, 129260624, 129260864, 129260882, 129260954, 129262590, 129265013, 129265879, 129266163, 129266423, 129266446, 129266721, 129266726, 129267360, 129267754, 129268290, 129268792, 129268795, 129270754, 129270893, 129271239, 129271694, 129271696, 129271937, 129271940, 129272151, 129272161, 129272870, 129273308, 129274344, 129274575, 129274650, 129274753, 129274756, 129277213, 129277489, 129278303, 129278792, 129280367, 129282516, 129282550, 129282966, 129282969.
(3) beta-D-Glucuronoside => D-Glucuronate. H2O + beta-D-Glucuronoside <=> D-Glucuronate + Alcohol (R01478, EC 3.2.1.31). Catalysed by beta-glucuronidase: 129257154.
(4) D-Glucuronate <=> L-Gulonate. L-Gulonate + NADP+ <=> D-Glucuronate + NADPH + H+ (R01481, EC 1.1.1.2). Catalysed by alcohol dehydrogenase (NADP+): 129256993, 129273382.
(5) L-Gulonate <=> 3-Dehydro-L-gulonate. L-Gulonate + NAD+ <=> 3-Dehydro-L-gulonate + NADH + H+ (R02640, EC 1.1.1.45). Catalysed by L-gulonate 3-dehydrogenase: 129259089.
(6) 3-Dehydro-L-gulonate <=> L-Xylulose. 3-Dehydro-L-gulonate <=> L-Xylulose + CO2 (R01905, EC 4.1.1.34). Catalysed by dehydro-L-gulonate decarboxylase: 129254599.
(7) L-Xylulose <=> Xylitol. Xylitol + NADP+ <=> L-Xylulose + NADPH + H+ (R01904, EC 1.1.1.10). Catalysed by L-xylulose reductase: 129269218, 129269940.
(8) Xylitol <=> D-Xylulose. Xylitol + NAD+ <=> D-Xylulose + NADH + H+ (R01896, EC 1.1.1.14). Catalysed by L-iditol 2-dehydrogenase: 129258243, 129262599, 129262600.
(9) D-Xylulose <=> D-Xylulose 5-phosphate. ATP + D-Xylulose <=> ADP + D-Xylulose 5-phosphate (R01639, EC 2.7.1.17). Catalysed by xylulokinase: 129257416.

Further reactions
* D-Glucose 1-phosphate => UDP-glucose. UTP + D-Glucose 1-phosphate <=> Diphosphate + UDP-glucose (R00289, EC 2.7.7.9). Catalysed by UTP--glucose-1-phosphate uridylyltransferase: 129265054.
* D-Glucuronate <=> D-Glucuronate 1-phosphate. ATP + D-Glucuronate <=> ADP + D-Glucuronate 1-phosphate (R01476, EC 2.7.1.43). Catalysed by glucuronokinase: 129267441.
* Xylitol <=> D-Xylose. Xylitol + NADP+ <=> D-Xylose + NADPH + H+ (R01431, EC 1.1.1.21). Catalysed by aldehyde reductase: 129281198, 129281213.
* D-Xylose => D-Xylonolactone. D-Xylose + NADP+ <=> D-Xylonolactone + NADPH + H+ (R01430, EC 1.1.1.179). Catalysed by dihydrodiol dehydrogenase / D-xylose 1-dehydrogenase (NADP): 129271550, 129282514, 129282563, 129282591, 129283043.
* D-Xylose <=> D-Xylulose (R01432, EC 5.3.1.5). Catalysed by xylose isomerase: 129280820.
* D-Ribulose 5-phosphate <=> D-Xylulose 5-phosphate (R01529, EC 5.1.3.1). Catalysed by ribulose-phosphate 3-epimerase: 129257793.
* D-Ribulose <=> D-Ribulose 5-phosphate. ATP + D-Ribulose <=> ADP + D-Ribulose 5-phosphate (R01526, EC 2.7.1.47). Catalysed by D-ribulokinase: 129270819.
* L-Arabitol <=> L-Arabinose. L-Arabitol + NAD+ <=> L-Arabinose + NADH + H+ (R01758, EC 1.1.1.21). Catalysed by aldehyde reductase: 129281198, 129281213.
* L-Arabitol <=> L-Arabinose. L-Arabitol + NADP+ <=> L-Arabinose + NADPH + H+ (R01759, EC 1.1.1.21). Catalysed by aldehyde reductase: 129281198, 129281213.
* D-Ribitol 5-phosphate <=> CDP-ribitol. CTP + D-Ribitol 5-phosphate <=> Diphosphate + CDP-ribitol (R02921, EC 2.7.7.40). Catalysed by D-ribitol-5-phosphate cytidylyltransferase: 129255437.

Modules complete in this genome
* Ascorbate biosynthesis, animals, glucose-1P => ascorbate (M00129)
* Glucuronate pathway (uronate pathway) (M00014)
